# Methane metabolism - Photorhabdus asymbiotica
KEGG pathway pay00680
Organism: Photorhabdus asymbiotica (Prokaryotes > Bacteria > Enterobacteria > Photorhabdus)
Projected from a reference pathway through KEGG orthologs, so not all of it need apply to this organism.
Class: Metabolism > Energy metabolism

Serine biosynthesis, glycerate-3P => serine (module M00020, complete in this genome)
1) 3-Phospho-D-glycerate => 3-Phosphonooxypyruvate. 3-Phospho-D-glycerate + NAD+ <=> 3-Phosphonooxypyruvate + NADH + H+ (R01513, EC 1.1.1.95). Catalysed by D-3-phosphoglycerate dehydrogenase / 2-oxoglutarate reductase: serA (PAU_01152).
2) 3-Phosphonooxypyruvate => O-Phospho-L-serine. O-Phospho-L-serine + 2-Oxoglutarate <=> 3-Phosphonooxypyruvate + L-Glutamate (R04173, EC 2.6.1.52). Catalysed by phosphoserine aminotransferase: serC (PAU_02831).
3) O-Phospho-L-serine => L-Serine. O-Phospho-L-serine + H2O <=> L-Serine + Orthophosphate (R00582, EC 3.1.3.3). Catalysed by phosphoserine phosphatase: serB (PAU_00520).

Formaldehyde assimilation, xylulose monophosphate pathway (module M00344, partly present)
1) Formaldehyde => Glycerone. Reaction R01440. No gene is listed for this step.
2) Glycerone => Glycerone phosphate. Reaction R01011. No gene is listed for this step.
3) Glycerone phosphate <=> D-Fructose 1,6-bisphosphate. D-Fructose 1,6-bisphosphate <=> Glycerone phosphate + D-Glyceraldehyde 3-phosphate (R01068, EC 4.1.2.13). Catalysed by fructose-bisphosphate aldolase, class II: fba (PAU_00879); fructose-bisphosphate aldolase, class I: fbaB (PAU_01758).
4) D-Fructose 1,6-bisphosphate => D-Fructose 6-phosphate. D-Fructose 1,6-bisphosphate + H2O <=> D-Fructose 6-phosphate + Orthophosphate (R00762, EC 3.1.3.11). Catalysed by fructose-1,6-bisphosphatase I: fbp (PAU_04051).

Further reactions
* Glycine => L-Serine. 5,10-Methylenetetrahydrofolate + Glycine + H2O <=> Tetrahydrofolate + L-Serine (R00945, EC 2.1.2.1). Catalysed by glycine hydroxymethyltransferase: glyA (PAU_01354).
* 2-Phospho-D-glycerate <=> Phosphoenolpyruvate. 2-Phospho-D-glycerate <=> Phosphoenolpyruvate + H2O (R00658, EC 4.2.1.11). Catalysed by enolase 1/2/3: eno (PAU_00841).
* Phosphoenolpyruvate => Oxaloacetate. Orthophosphate + Oxaloacetate <=> H2O + Phosphoenolpyruvate + CO2 (R00345, EC 4.1.1.31). Catalysed by phosphoenolpyruvate carboxylase: ppc (PAU_04239).
* Oxaloacetate => (S)-Malate. (S)-Malate + NAD+ <=> Oxaloacetate + NADH + H+ (R00342, EC 1.1.1.37). Catalysed by malate dehydrogenase: mdh (PAU_04048).
* Acetate <=> Acetyl phosphate. ATP + Acetate <=> ADP + Acetyl phosphate (R00315, EC 2.7.2.1). Catalysed by acetate kinase: ackA (PAU_01513).
* Acetyl phosphate <=> Acetyl-CoA. Acetyl-CoA + Orthophosphate <=> CoA + Acetyl phosphate (R00230, EC 2.3.1.8). Catalysed by phosphate acetyltransferase: pta (PAU_01512).
* Acetate <=> Acetyl-CoA. ATP + Acetate + CoA <=> AMP + Diphosphate + Acetyl-CoA (R00235, EC 6.2.1.1). Catalysed by acetyl-CoA synthetase: acs (PAU_00062).
* (2R)-3-Sulfolactate => 3-Sulfopyruvate. (2R)-3-Sulfolactate + NAD+ <=> 3-Sulfopyruvate + NADH + H+ (R07136, EC 1.1.1.37). Catalysed by malate dehydrogenase: mdh.
* D-Fructose 6-phosphate => D-Fructose 1,6-bisphosphate. ATP + D-Fructose 6-phosphate <=> ADP + D-Fructose 1,6-bisphosphate (R00756, EC 2.7.1.11). Catalysed by 6-phosphofructokinase 1: pfkA (PAU_04264).
* L-Serine => 5,10-Methylenetetrahydromethanopterin. L-Serine + 5,6,7,8-Tetrahydromethanopterin <=> 5,10-Methylenetetrahydromethanopterin + Glycine + H2O (R09099, EC 2.1.2.1). Catalysed by glycine hydroxymethyltransferase: glyA.
* 2-Phospho-D-glycerate <=> 3-Phospho-D-glycerate (R01518, EC 5.4.2.11). Catalysed by 2,3-bisphosphoglycerate-dependent phosphoglycerate mutase: gpmA (PAU_02950); 2,3-bisphosphoglycerate-dependent phosphoglycerate mutase: gpmB (PAU_00529).
* Formate => CO2. Formate + NAD+ <=> H+ + CO2 + NADH (R00519, EC 1.17.1.9). Catalysed by formate dehydrogenase major subunit: fdoG1 (PAU_04392); formate dehydrogenase iron-sulfur subunit: fdoH1 (PAU_04391), fdoH2 (PAU_00743); formate dehydrogenase subunit gamma: gene0005 (PAU_00742), fdoI1 (PAU_04390).
* Pyruvate => Phosphoenolpyruvate. ATP + Pyruvate + H2O <=> AMP + Phosphoenolpyruvate + Orthophosphate (R00199, EC 2.7.9.2). Catalysed by pyruvate, water dikinase: ppsA (PAU_01902).
* S-(Hydroxymethyl)glutathione => S-Formylglutathione. S-(Hydroxymethyl)glutathione + NAD+ <=> S-Formylglutathione + NADH + H+ (R06983, EC 1.1.1.284). Catalysed by S-(hydroxymethyl)glutathione dehydrogenase / alcohol dehydrogenase: adhC (PAU_03905).
* S-Formylglutathione => Formate. S-Formylglutathione + H2O <=> Formate + Glutathione (R00527, EC 3.1.2.12). Catalysed by S-formylglutathione hydrolase: PAU_03906.

Modules complete in this genome
* Serine biosynthesis, glycerate-3P => serine (M00020)
